Organism: Nocardia stercoris. Proteins placed by automatic annotation (unreviewed entries).

Other members. Genes: fahA (EBN03_08155, A0A3M2LA50)

Pathway: L-phenylalanine degradation (amino-acid degradation) in Nocardia stercoris.
